Cell Envelope Biosynthesis in Xanthomonas phaseoli pv. manihotis str. CIO151
Subsystem of Xam_void_CSM_workspace (davidoctaviobotero/Xpm_metabolic_model), a genome-scale metabolic model of Xanthomonas phaseoli pv. manihotis str. CIO151. It holds 22 reactions and 24 genes.
The model file names no subsystems; reactions are grouped by the subsystem or pathway that their identifiers have in BiGG, VMH, KEGG or MetaCyc, so a group may be only a fragment of its pathway.

1. D-alanine-D-alanine ligase (reversible) (ALAALAr), EC 6.3.2.4
   ATP C10H12N5O13P3 + 2 D-Alanine -> H+ + ADP C10H12N5O10P2 + Phosphate + D-Alanyl-D-alanine  (cytosol)
   Genes: unknown gene

2. UDP-N-acetylmuramoyl-L-alanyl-D-glutamyl-meso-2,6-diaminopimeloyl-D-alanyl-D-alanine synthetase (UGMDDS), EC 6.3.2.10
   ATP C10H12N5O13P3 + D-Alanyl-D-alanine + UDP-N-acetylmuramoyl-L-alanyl-D-gamma-glutamyl-meso-2,6-diaminopimelate -> H+ + ADP C10H12N5O10P2 + Phosphate + UDP-N-acetylmuramoyl-L-alanyl-D-glutamyl-meso-2,6-diaminopimeloyl-D-alanyl-D-alanine  (cytosol)
   Genes: 1185660.4.peg.818

3. Phospho-N-acetylmuramoyl-pentapeptide-transferase (meso-2,6-diaminopimelate) (PAPPT3), EC 2.7.8.13
   Undecaprenyl phosphate + UDP-N-acetylmuramoyl-L-alanyl-D-glutamyl-meso-2,6-diaminopimeloyl-D-alanyl-D-alanine <-> UMP C9H11N2O9P + Undecaprenyl-diphospho-N-acetylmuramoyl-L-alanyl-D-glutamyl-meso-2,6-diaminopimeloyl-D-alanyl-D-alanine  (cytosol)
   Genes: 1185660.4.peg.819

4. UDP-N-acetylglucosamine-N-acetylmuramyl-(pentapeptide)pyrophosphoryl-undecaprenol N-acetylglucosamine transferase (UAGPT3), EC 2.4.1.227
   H+ + UDP C9H11N2O12P2 + Undecaprenyl-diphospho-N-acetylmuramoyl-(N-acetylglucosamine)-L-ala-D-glu-meso-2,6-diaminopimeloyl-D-ala-D-ala <-> Undecaprenyl-diphospho-N-acetylmuramoyl-L-alanyl-D-glutamyl-meso-2,6-diaminopimeloyl-D-alanyl-D-alanine + UDP-N-acetyl-D-glucosamine  (cytosol)
   Genes: 1185660.4.peg.820

5. UDP-N-acetylglucosamine 1-carboxyvinyltransferase (UAGCVT), EC 2.5.1.7
   Phosphate + UDP-N-acetyl-3-O-(1-carboxyvinyl)-D-glucosamine <-> Phosphoenolpyruvate + UDP-N-acetyl-D-glucosamine  (cytosol)
   Genes: 1185660.4.peg.2692

6. UDP-N-acetylglucosamine diphosphorylase (UAGDP), EC 2.7.7.23
   Diphosphate + UDP-N-acetyl-D-glucosamine <-> H+ + UTP C9H11N2O15P3 + N-Acetyl-D-glucosamine 1-phosphate  (cytosol)
   Genes: 1185660.4.peg.3717 and 1185660.4.peg.3717

7. UTP-glucose-1-phosphate uridylyltransferase (irreversible) (GALUi), EC 2.7.7.64, 2.7.7.9
   Diphosphate + UDPglucose <-> H+ + UTP C9H11N2O15P3 + D-Glucose 1-phosphate  (cytosol)
   Genes: 1185660.4.peg.2398

8. Glucose-1-phosphate thymidylyltransferase (G1PTT), EC 2.7.7.24
   Diphosphate + DTDPglucose <-> H+ + DTTP C10H13N2O14P3 + D-Glucose 1-phosphate  (cytosol)
   Genes: 1185660.4.peg.3421

9. Ethanolamine ammonia-lyase (ETHAAL), EC 4.3.1.7
   Ethanolamine -> Acetaldehyde + Ammonium  (cytosol)
   Genes: 1185660.4.peg.2019 or 1185660.4.peg.2020 or 1185660.4.peg.1394

10. Fatty-acid-CoA thioesterase (hexadecanoate) (FACOAE160), EC 3.1.2.2, 3.1.2.22
   H+ + CoA + Hexadecanoate (n-C16:0) <-> H2O + Palmitoyl-CoA (n-C16:0CoA)  (cytosol)
   Genes: 1185660.4.peg.2982

11. Fatty-acid-CoA thioesterase (octadecanoate) (FACOAE180), EC 3.1.2.2
   H+ + CoA + Octadecanoate (n-C18:0) <-> H2O + Stearoyl-CoA (n-C18:0CoA)  (cytosol)
   Genes: 1185660.4.peg.2982

12. Glutamate racemase (GLUR), EC 5.1.1.3
   D-Glutamate <-> L-Glutamate  (cytosol)
   Genes: 1185660.4.peg.659

13. Glutamine-fructose-6-phosphate transaminase (GF6PTA), EC 2.6.1.16
   L-Glutamate + D-Glucosamine 6-phosphate <-> L-Glutamine + D-Fructose 6-phosphate  (cytosol)
   Genes: 1185660.4.peg.3708

14. Mannose-1-phosphate guanylyltransferase (GDP) (MAN1PT2), EC 2.7.7.22
   H+ + GDP C10H12N5O11P2 + D-Mannose 1-phosphate <-> Phosphate + GDP-D-mannose  (cytosol)
   Genes: 1185660.4.peg.3417 or 1185660.4.peg.3417

15. DTDP-4-dehydrorhamnose 3,5-epimerase (TDPDRE), EC 5.1.3.13
   DTDP-4-dehydro-6-deoxy-L-mannose <-> DTDP-4-dehydro-6-deoxy-D-glucose  (cytosol)
   Genes: 1185660.4.peg.3420

16. DTDP-4-dehydrorhamnose reductase (TDPDRR), EC 1.1.1.133
   H+ + NADPH + DTDP-4-dehydro-6-deoxy-L-mannose <-> NADP+ + DTDP-L-rhamnose  (cytosol)
   Genes: 1185660.4.peg.3419 or 1185660.4.peg.3419

17. DTDPglucose 4,6-dehydratase (TDPGDH), EC 4.2.1.46
   DTDPglucose -> H2O + DTDP-4-dehydro-6-deoxy-D-glucose  (cytosol)
   Genes: 1185660.4.peg.3422 or 1185660.4.peg.3784

18. UDP-N-acetylenolpyruvoylglucosamine reductase (UAPGR), EC 1.3.1.98
   H+ + NADPH + UDP-N-acetyl-3-O-(1-carboxyvinyl)-D-glucosamine <-> NADP+ + UDP-N-acetylmuramate  (cytosol)
   Genes: 1185660.4.peg.1848

19. UDP-N-acetylmuramoyl-L-alanine synthetase (UAMAS), EC 6.3.2.8
   ATP C10H12N5O13P3 + L-Alanine + UDP-N-acetylmuramate -> H+ + ADP C10H12N5O10P2 + Phosphate + UDP-N-acetylmuramoyl-L-alanine  (cytosol)
   Genes: 1185660.4.peg.821

20. UDP-N-acetylmuramoyl-L-alanyl-D-glutamate synthetase (UAMAGS), EC 6.3.2.9
   ATP C10H12N5O13P3 + D-Glutamate + UDP-N-acetylmuramoyl-L-alanine -> H+ + ADP C10H12N5O10P2 + Phosphate + UDP-N-acetylmuramoyl-L-alanyl-D-glutamate  (cytosol)
   Genes: 1185660.4.peg.3119

21. UDP-N-acetylmuramoyl-L-alanyl-D-glutamyl-meso-2,6-diaminopimelate synthetase (UAAGDS), EC 6.3.2.13
   ATP C10H12N5O13P3 + Meso-2,6-Diaminoheptanedioate + UDP-N-acetylmuramoyl-L-alanyl-D-glutamate -> H+ + ADP C10H12N5O10P2 + Phosphate + UDP-N-acetylmuramoyl-L-alanyl-D-gamma-glutamyl-meso-2,6-diaminopimelate  (cytosol)
   Genes: 1185660.4.peg.817

22. UDPglucose 6-dehydrogenase (UDPGD), EC 1.1.1.22
   3 H+ + 2 NADH + UDP-D-glucuronate <-> 2 NAD+ + H2O + UDPglucose  (cytosol)
   Genes: 1185660.4.peg.3418 or 1185660.4.peg.1406